A KEGG organism pathway
Organism: Anopheles darlingi (American malaria mosquito) (Eukaryotes > Animals > Insects > Diptera)
Derived from the reference map by orthology, which does not show that the pathway is active here.
Only part of this genome's gene assignments is listed here.

Reactions:
* O-Phosphoseryl-tRNA(Sec) + Selenophosphoric acid => L-Selenocysteinyl-tRNA(Sec). O-Phosphoseryl-tRNA(Sec) + Selenophosphoric acid + H2O <=> L-Selenocysteinyl-tRNA(Sec) + 2 Orthophosphate (R08224, EC 2.9.1.2). Catalysed by O-phospho-L-seryl-tRNASec:L-selenocysteinyl-tRNA synthase: 125950552.
* Se-Methyl-L-selenocysteine => Methaneselenol. Se-Methyl-L-selenocysteine + H2O <=> Pyruvate + Ammonia + Methaneselenol (R09366, EC 4.4.1.13). Catalysed by kynurenine---oxoglutarate transaminase / cysteine-S-conjugate beta-lyase / glutamine---phenylpyruvate transaminase: Kyat (125955927).
* Se-Methyl-L-selenocysteine => Methylselenopyruvate. Se-Methyl-L-selenocysteine + 4-Methylthio-2-oxobutanoic acid <=> Methylselenopyruvate + L-Methionine (R09373, EC 2.6.1.-). Catalysed by kynurenine---oxoglutarate transaminase / cysteine-S-conjugate beta-lyase / glutamine---phenylpyruvate transaminase: Kyat.
* L-Selenocystathionine => Selenohomocysteine. L-Selenocystathionine + H2O <=> Selenohomocysteine + Ammonia + Pyruvate (R04941, EC 4.4.1.13). Catalysed by kynurenine---oxoglutarate transaminase / cysteine-S-conjugate beta-lyase / glutamine---phenylpyruvate transaminase: Kyat.
* L-Seryl-tRNA(Sec) => O-Phosphoseryl-tRNA(Sec). L-Seryl-tRNA(Sec) + ATP <=> O-Phosphoseryl-tRNA(Sec) + ADP (R08223, EC 2.7.1.164). Catalysed by O-phosphoseryl-tRNA(Sec) kinase: Pstk (125954486).

This pathway is Selenocompound metabolism - Anopheles darlingi (American malaria mosquito).
KEGG pathway adar00450
Class: Metabolism > Metabolism of other amino acids
